UMP biosynthesis via de novo pathway in Citrobacter rodentium ICC168

Class: Pyrimidine metabolism. Proteins placed by automatic annotation (unreviewed entries).

Sub-pathway: (S)-dihydroorotate from bicarbonate
Step 1 of 3: carbamoyl-phosphate synthase (glutamine-hydrolyzing) (EC 6.3.5.5); glutaminase (EC 3.5.1.2). Genes: carA (ROD_00351, D2TGL9)
  hydrogencarbonate + L-glutamine + 2 ATP + H2O = carbamoyl phosphate + L-glutamate + 2 ADP + phosphate + 2 H(+) [RHEA:18633]
  L-glutamine + H2O = L-glutamate + NH4(+) [RHEA:15889]
Step 1 of 3: carbamoyl-phosphate synthase (glutamine-hydrolyzing) (EC 6.3.5.5); carbamoyl-phosphate synthase (ammonia) (EC 6.3.4.16). Genes: carB (ROD_00361, D2TGM0)
  hydrogencarbonate + L-glutamine + 2 ATP + H2O = carbamoyl phosphate + L-glutamate + 2 ADP + phosphate + 2 H(+) [RHEA:18633]
  hydrogencarbonate + NH4(+) + 2 ATP = carbamoyl phosphate + 2 ADP + phosphate + 2 H(+) [RHEA:18029]
Step 2 of 3: aspartate carbamoyltransferase (EC 2.1.3.2). Genes: pyrB (ROD_33161, D2TNX7)
  carbamoyl phosphate + L-aspartate = N-carbamoyl-L-aspartate + phosphate + H(+) [RHEA:20013]
Step 3 of 3: dihydroorotase (EC 3.5.2.3). Genes: pyrC (ROD_11221, D2TT69)
  (S)-dihydroorotate + H2O = N-carbamoyl-L-aspartate + H(+) [RHEA:24296]

Sub-pathway: orotate from (S)-dihydroorotate (quinone route)
Step 1 of 1: dihydroorotate dehydrogenase (quinone) (EC 1.3.5.2). Genes: pyrD (ROD_10071, D2TS75)
  (S)-dihydroorotate + a quinone = orotate + a quinol [RHEA:30187]

Sub-pathway: UMP from orotate
Step 1 of 2: orotate phosphoribosyltransferase (EC 2.4.2.10). Genes: pyrE (ROD_41731, D2TIV9)
  orotidine 5'-phosphate + diphosphate = orotate + 5-phospho-alpha-D-ribose 1-diphosphate [RHEA:10380]
Step 2 of 2: orotidine-5'-phosphate decarboxylase (EC 4.1.1.23). Genes: pyrF (ROD_17191, D2TL29)
  orotidine 5'-phosphate + H(+) = UMP + CO2 [RHEA:11596]
